# Coenzyme metabolism > pyridoxalphosphate biosynthesis > pyridoxal 5'-phosphate synthase complex > glutaminase component

Organism: Actinidia chinensis
Source: MapMan bin assignment (PLAZA 5.0)

Genes assigned to this bin (2):
- Actinidia03737
- Actinidia24093

Identifier: 7.7.1.2
Parent bin: Coenzyme metabolism > pyridoxalphosphate biosynthesis > pyridoxal 5'-phosphate synthase complex
